Organism: Maribacter luteus. Proteins placed by automatic annotation (unreviewed entries).

Member: UDP-3-O-(3-hydroxymyristoyl)glucosamine N-acyltransferase (EC 2.3.1.191). Genes: lpxD (GJ691_07155, A0A6I2MJJ4)
  a UDP-3-O-[(3R)-3-hydroxyacyl]-alpha-D-glucosamine + a (3R)-hydroxyacyl-[ACP] = a UDP-2-N,3-O-bis[(3R)-3-hydroxyacyl]-alpha-D-glucosamine + holo-[ACP] + H(+) [RHEA:53836]

Pathway: LPS lipid A biosynthesis (bacterial outer membrane biogenesis) in Maribacter luteus.
